Gzmb
Organism: Rattus norvegicus (translated from human by orthology)
Identifier: P18291
Protein name: Granzyme B

Regulation collected from pathway and interaction resources:
Casp3 (Caspase-3) activates Gzmb [BioGRID, HINT, HPRD, InnateDB, Wang; PMID 17283187, 11696597, 12745270, 15569669, 16415351, 16495481, 17008916, 17179148, 19103589, 8700869, 8755496, 9233763, 9694885]
Serpinb9 inhibits Gzmb [HINT, HPRD, InnateDB, SPIKE, Wang; PMID 16547231, 8910377, 11278311, 11485349, 15494398, 16405655, 17116752, 9182575, 9774654, 16189514]
Serpinb9b inhibits Gzmb [HINT, HPRD, InnateDB, SPIKE, Wang; PMID 16547231, 8910377, 11278311, 11485349, 15494398, 16405655, 17116752, 9182575, 9774654, 16189514]
Serpinb9d inhibits Gzmb [HINT, HPRD, InnateDB, SPIKE, Wang; PMID 16547231, 8910377, 11278311, 11485349, 15494398, 16405655, 17116752, 9182575, 9774654, 16189514]
Npm1 (Nucleophosmin) activates Gzmb [InnateDB, Wang; PMID 19103589]
Prkdc acts on Gzmb [HPRD, PhosphoPoint; PMID 9586635]
Ptk2 acts on Gzmb [HPRD, PhosphoPoint; PMID 9642276]
Signalling regulators without a cited paper, each activates Gzmb: A0A8I5ZPS7, A0A8I6G778, A6HDP1, A6KH89, A6KH90, B2m, Cxcl12, Gh1, Il12rb1, Il12rb2, Il2, Il2ra, Il2rb, Il2rg, Il6, Jak2, Lbr, Tgm1, Tyk2 [Wang]
Signalling regulators without a cited paper, each inhibits Gzmb: A6KQR3 [Wang]
Jun (Transcription factor Jun) induces transcription of Gzmb [NTNU.Curated; PMID 12700414, 2233710, 9857074]
Mitf induces transcription of Gzmb [ExTRI, TFactS; PMID 1999537, 9558376]
Cebpz induces transcription of Gzmb [TRRUST, DoRothEA confidence D; PMID 9857074]
Creb1 (Cyclic AMP-responsive element-binding protein 1) induces transcription of Gzmb [ExTRI, NTNU.Curated; PMID 18724371]
Ikzf1 induces transcription of Gzmb [ExTRI, NTNU.Curated; PMID 9857074]
Runx3 induces transcription of Gzmb [NTNU.Curated; PMID 19139168]
Transcription factors without a cited paper, each regulates transcription of Gzmb: Ets1 [PAZAR, RegNetwork, TRED, DoRothEA confidence A]
Binding partners, no direction known: Cd2ap [HINT, InnateDB; PMID 17283187, 19103589]; Gzmb [HINT, HPRD; PMID 11209755]; Ip6k2 [CA1, Cui2007, Wang; PMID 11516400]; Parp1 [HINT, HPRD, InnateDB; PMID 12745270, 16798735, 9586635]; Prf1 [HINT, HPRD, SPIKE; PMID 11911826, 8770355]; Ssb [HINT, InnateDB; PMID 16178869, 17945310]; Ssbl1 [HINT, InnateDB; PMID 16178869, 17945310]